A KEGG organism pathway
Organism: Epilithonimonas zeae (Prokaryotes > Bacteria > Bacteroidota > Epilithonimonas)
Derived from the reference map by orthology, which does not show that the pathway is active here.

[Reactions]
Succinate semialdehyde => Succinate. Succinate semialdehyde + NAD+ + H2O <=> Succinate + NADH + H+ (R00713, EC 1.2.1.16). Catalysed by succinate-semialdehyde dehydrogenase / glutarate-semialdehyde dehydrogenase: KI430_16840.
Succinate semialdehyde => Succinate. Succinate semialdehyde + NADP+ + H2O <=> Succinate + NADPH + H+ (R00714, EC 1.2.1.16, 1.2.1.79). Catalysed by succinate-semialdehyde dehydrogenase / glutarate-semialdehyde dehydrogenase: KI430_16840.
L-Glutamate <=> Ammonia + 2-Oxoglutarate. L-Glutamate + NADP+ + H2O <=> 2-Oxoglutarate + Ammonia + NADPH + H+ (R00248, EC 1.4.1.13, 1.4.1.4). Catalysed by glutamate dehydrogenase (NADP+): gdhA (KI430_12335); glutamate synthase (NADPH) large chain: gltB (KI430_07430); glutamate synthase (NADPH) small chain: KI430_07425.
L-Glutamine + 2-Oxoglutarate => L-Glutamate. 2 L-Glutamate + NADP+ <=> L-Glutamine + 2-Oxoglutarate + NADPH + H+ (R00114, EC 1.4.1.13). Catalysed by glutamate synthase (NADPH) large chain: gltB; glutamate synthase (NADPH) small chain: KI430_07425.
L-Glutamate => L-Glutamine. ATP + L-Glutamate + Ammonia <=> ADP + Orthophosphate + L-Glutamine (R00253, EC 6.3.1.2). Catalysed by glutamine synthetase: KI430_13610.
L-Glutamine => Ammonia + L-Glutamate. L-Glutamine + H2O <=> L-Glutamate + Ammonia (R00256, EC 6.3.5.5). Catalysed by carbamoyl-phosphate synthase large subunit: carB (KI430_17785); carbamoyl-phosphate synthase small subunit: KI430_17775.
L-Glutamine => Carbamoyl phosphate. 2 ATP + L-Glutamine + HCO3- + H2O <=> 2 ADP + Orthophosphate + L-Glutamate + Carbamoyl phosphate (R00575, EC 6.3.5.5). Catalysed by carbamoyl-phosphate synthase large subunit: carB; carbamoyl-phosphate synthase small subunit: KI430_17775.
2-Oxoglutaramate => 2-Oxoglutarate. 2-Oxoglutaramate + H2O <=> 2-Oxoglutarate + Ammonia (R00269, EC 3.5.1.3). Catalysed by omega-amidase: KI430_12565.
L-Glutamine => D-Glucosamine 6-phosphate. L-Glutamine + D-Fructose 6-phosphate <=> L-Glutamate + D-Glucosamine 6-phosphate (R00768, EC 2.6.1.16). Catalysed by glutamine---fructose-6-phosphate transaminase (isomerizing): glmS (KI430_16515).
L-Glutamine => 5-Phosphoribosylamine. 5-Phosphoribosylamine + Diphosphate + L-Glutamate <=> L-Glutamine + 5-Phospho-alpha-D-ribose 1-diphosphate + H2O (R01072, EC 2.4.2.14). Catalysed by amidophosphoribosyltransferase: KI430_06615.
(S)-1-Pyrroline-5-carboxylate <=> L-Glutamate. (S)-1-Pyrroline-5-carboxylate + NAD+ + 2 H2O <=> L-Glutamate + NADH + H+ (R00707, EC 1.2.1.88). Catalysed by 1-pyrroline-5-carboxylate dehydrogenase: pruA (KI430_04355).
(S)-1-Pyrroline-5-carboxylate <=> L-Glutamate. (S)-1-Pyrroline-5-carboxylate + NADP+ + 2 H2O <=> L-Glutamate + NADPH + H+ (R00708, EC 1.2.1.88). Catalysed by 1-pyrroline-5-carboxylate dehydrogenase: pruA.
Pyruvate => L-Alanine. L-Alanine + NAD+ + H2O <=> Pyruvate + Ammonia + NADH + H+ (R00396, EC 1.4.1.1). Catalysed by alanine dehydrogenase: KI430_00725.
2-Oxosuccinamate => Oxaloacetate. 2-Oxosuccinamate + H2O <=> Oxaloacetate + Ammonia (R00348, EC 3.5.1.3). Catalysed by omega-amidase: KI430_12565.
L-Aspartate <=> Oxaloacetate. L-Aspartate + 2-Oxoglutarate <=> Oxaloacetate + L-Glutamate (R00355, EC 2.6.1.1). Catalysed by aspartate aminotransferase: KI430_03455, KI430_04750, KI430_17225.
L-Aspartate => Oxaloacetate. L-Aspartate + H2O + Oxygen <=> Oxaloacetate + Ammonia + Hydrogen peroxide (R00357, EC 1.4.3.16). Catalysed by L-aspartate oxidase: nadB (KI430_13675).
L-Asparagine => L-Aspartate. L-Asparagine + H2O <=> L-Aspartate + Ammonia (R00485, EC 3.5.1.1). Catalysed by L-asparaginase: KI430_06800; L-asparaginase / beta-aspartyl-peptidase: KI430_17620.
L-Aspartate <=> L-Asparagine. ATP + L-Aspartate + L-Glutamine + H2O <=> AMP + Diphosphate + L-Asparagine + L-Glutamate (R00578, EC 6.3.5.4). Catalysed by asparagine synthase (glutamine-hydrolysing): asnB (KI430_09725).
L-Aspartate => N6-(1,2-Dicarboxyethyl)-AMP. GTP + IMP + L-Aspartate <=> GDP + Orthophosphate + N6-(1,2-Dicarboxyethyl)-AMP (R01135, EC 6.3.4.4). Catalysed by adenylosuccinate synthase: KI430_09720.
N6-(1,2-Dicarboxyethyl)-AMP => Fumarate. N6-(1,2-Dicarboxyethyl)-AMP <=> Fumarate + AMP (R01083, EC 4.3.2.2). Catalysed by adenylosuccinate lyase: KI430_03360.
L-Aspartate => N-Carbamoyl-L-aspartate. Carbamoyl phosphate + L-Aspartate <=> Orthophosphate + N-Carbamoyl-L-aspartate (R01397, EC 2.1.3.2). Catalysed by aspartate carbamoyltransferase catalytic subunit: KI430_17770.
L-Aspartate => N-(L-Arginino)succinate. ATP + L-Citrulline + L-Aspartate <=> AMP + Diphosphate + N-(L-Arginino)succinate (R01954, EC 6.3.4.5). Catalysed by argininosuccinate synthase: KI430_17730.
N-(L-Arginino)succinate => Fumarate. N-(L-Arginino)succinate <=> Fumarate + L-Arginine (R01086, EC 4.3.2.1). Catalysed by argininosuccinate lyase: argH (KI430_17760).

[Compounds on the reference map, across all species]
Ammonia; Pyruvate; L-Glutamate; 2-Oxoglutarate; Oxaloacetate; L-Alanine; Succinate; L-Aspartate; L-Glutamine; Fumarate; L-Asparagine; Citrate; Carbamoyl phosphate; Succinate semialdehyde; 4-Aminobutanoate; D-Glucosamine 6-phosphate; D-Aspartate; N-Carbamoyl-L-aspartate; 2-Oxoglutaramate; N-Acetyl-L-aspartate; 2-Oxosuccinamate; 5-Phosphoribosylamine; N-(L-Arginino)succinate; N6-(1,2-Dicarboxyethyl)-AMP; (S)-1-Pyrroline-5-carboxylate; N-Acetylaspartylglutamate; beta-Citryl-L-glutamate; N-Acetylaspartylglutamylglutamate

The pathway described above: Alanine, aspartate and glutamate metabolism - Epilithonimonas zeae
KEGG pathway eze00250
Class: Metabolism > Amino acid metabolism

[Related pathways]
Glycolysis / Gluconeogenesis; Citrate cycle (TCA cycle); Arginine biosynthesis; Purine metabolism; Pyrimidine metabolism; Glycine, serine and threonine metabolism; Monobactam biosynthesis; Lysine biosynthesis; Arginine and proline metabolism; Histidine metabolism; beta-Alanine metabolism; Cyanoamino acid metabolism; D-Amino acid metabolism; Glutathione metabolism; Amino sugar and nucleotide sugar metabolism; Pyruvate metabolism; Glyoxylate and dicarboxylate metabolism; Butanoate metabolism; C5-Branched dibasic acid metabolism; Nicotinate and nicotinamide metabolism; Pantothenate and CoA biosynthesis; Porphyrin metabolism; Nitrogen metabolism
